# Protein translocation > nucleus > nucleocytoplasmic transport > nuclear pore complex (NPC) > cytoplasmic filaments > nucleoporin (CG1)

Organism: Utricularia gibba
Source: MapMan bin assignment (PLAZA 5.0)

Genes assigned to this bin (1):
- unitig_8.g3542

Identifier: 23.5.1.1.7.2
Parent bin: Protein translocation > nucleus > nucleocytoplasmic transport > nuclear pore complex (NPC) > cytoplasmic filaments
